Pathway: RNA degradation - Nocardiopsis flavescens
KEGG pathway nfe03018
Organism: Nocardiopsis flavescens (Prokaryotes > Bacteria > Actinomycetota > Nocardiopsis)
Projected from a reference pathway through KEGG orthologs, so not all of it need apply to this organism.
Only part of this genome's gene assignments is listed here.
Class: Genetic Information Processing > Folding, sorting and degradation

Genes
* dnaK (HUT17_01910): molecular chaperone DnaK [K04043]
* groL (HUT17_03675): chaperonin GroEL [K04077; EC 5.6.1.7]
* groL (HUT17_04495): chaperonin GroEL [K04077; EC 5.6.1.7]
